A KEGG organism pathway
Organism: Rhodospirillum centenum (Prokaryotes > Bacteria > Alphaproteobacteria > Rhodospirillum)
Projected from a reference pathway through KEGG orthologs, so not all of it need apply to this organism.

Reaction sequence 1:
1) Acetyl-CoA + Oxaloacetate <=> Citrate. Citrate + CoA <=> Acetyl-CoA + H2O + Oxaloacetate (R00351, EC 2.3.3.1). Catalysed by citrate synthase: gltA (RC1_1192).
2) Citrate <=> Isocitrate. Citrate <=> cis-Aconitate + H2O (R01325, EC 4.2.1.3). Catalysed by aconitate hydratase: acnA (RC1_3363). Then: Isocitrate <=> cis-Aconitate + H2O (R01900, EC 4.2.1.3). Catalysed by aconitate hydratase: acnA. Alternatively: Citrate <=> Isocitrate (R01324, EC 4.2.1.3). Catalysed by aconitate hydratase: acnA.
3) Isocitrate => 2-Oxoglutarate. Isocitrate + NADP+ <=> Oxalosuccinate + NADPH + H+ (R01899, EC 1.1.1.42). Catalysed by isocitrate dehydrogenase: icd (RC1_0906). Then: Oxalosuccinate <=> 2-Oxoglutarate + CO2 (R00268, EC 1.1.1.42). Catalysed by isocitrate dehydrogenase: icd. Alternatively: Isocitrate + NADP+ <=> 2-Oxoglutarate + CO2 + NADPH + H+ (R00267, EC 1.1.1.42). Catalysed by isocitrate dehydrogenase: icd.
4) 2-Oxoglutarate + Enzyme N6-(lipoyl)lysine => [Dihydrolipoyllysine-residue succinyltransferase] S-succinyldihydrolipoyllysine. 2-Oxoglutarate + Thiamin diphosphate <=> 3-Carboxy-1-hydroxypropyl-ThPP + CO2 (R00621, EC 1.2.4.2). Catalysed by 2-oxoglutarate dehydrogenase E1 component: sucA (RC1_2264). Then: 3-Carboxy-1-hydroxypropyl-ThPP + Enzyme N6-(lipoyl)lysine <=> [Dihydrolipoyllysine-residue succinyltransferase] S-succinyldihydrolipoyllysine + Thiamin diphosphate (R03316, EC 1.2.4.2). Catalysed by 2-oxoglutarate dehydrogenase E1 component: sucA. Alternatively: 2-Oxoglutarate + Enzyme N6-(lipoyl)lysine <=> [Dihydrolipoyllysine-residue succinyltransferase] S-succinyldihydrolipoyllysine + CO2 (R01700, EC 1.2.4.2). Catalysed by 2-oxoglutarate dehydrogenase E1 component: sucA.
5) [Dihydrolipoyllysine-residue succinyltransferase] S-succinyldihydrolipoyllysine <=> Succinyl-CoA + Enzyme N6-(dihydrolipoyl)lysine. Succinyl-CoA + Enzyme N6-(dihydrolipoyl)lysine <=> CoA + [Dihydrolipoyllysine-residue succinyltransferase] S-succinyldihydrolipoyllysine (R02570, EC 2.3.1.61). Catalysed by 2-oxoglutarate dehydrogenase E2 component (dihydrolipoamide succinyltransferase): sucB (RC1_2263).
6) Enzyme N6-(dihydrolipoyl)lysine <=> Enzyme N6-(lipoyl)lysine. Enzyme N6-(dihydrolipoyl)lysine + NAD+ <=> Enzyme N6-(lipoyl)lysine + NADH + H+ (R07618, EC 1.8.1.4). Catalysed by dihydrolipoyl dehydrogenase: pdhD (RC1_0122), lpdA (RC1_2259).
7) Succinyl-CoA <=> Succinate. ATP + Succinate + CoA <=> ADP + Orthophosphate + Succinyl-CoA (R00405, EC 6.2.1.5). Catalysed by succinyl-CoA synthetase alpha subunit: sucD (RC1_2188); succinyl-CoA synthetase beta subunit: sucC (RC1_2187). Alternatively: Succinyl-CoA + Acetate <=> Acetyl-CoA + Succinate (R10343, EC 2.8.3.18). Catalysed by succinyl-CoA:acetate CoA-transferase: RC1_0310.
8) Succinate <=> Fumarate. Quinone + Succinate <=> Hydroquinone + Fumarate (R02164, EC 1.3.5.1). Catalysed by succinate dehydrogenase flavoprotein subunit: sdhA (RC1_3941); succinate dehydrogenase iron-sulfur subunit: sdhB (RC1_3942); succinate dehydrogenase cytochrome b subunit: sdhC (RC1_3939); succinate dehydrogenase membrane anchor subunit: sdhD (RC1_3940).
9) Fumarate <=> (S)-Malate. (S)-Malate <=> Fumarate + H2O (R01082, EC 4.2.1.2). Catalysed by fumarate hydratase, class II: fumC (RC1_1865).
10) (S)-Malate <=> Oxaloacetate. (S)-Malate + NAD+ <=> Oxaloacetate + NADH + H+ (R00342, EC 1.1.1.37). Catalysed by malate dehydrogenase: mdh (RC1_4080).

Reaction sequence 2:
1) Pyruvate + Thiamin diphosphate => 2-(alpha-Hydroxyethyl)thiamine diphosphate. Pyruvate + Thiamin diphosphate <=> 2-(alpha-Hydroxyethyl)thiamine diphosphate + CO2 (R00014, EC 1.2.4.1). Catalysed by pyruvate dehydrogenase E1 component subunit alpha: pdhA (RC1_0119); pyruvate dehydrogenase E1 component subunit beta: pdhB (RC1_0120); pyruvate dehydrogenase E1 component: RC1_1251.
2) 2-(alpha-Hydroxyethyl)thiamine diphosphate + Enzyme N6-(lipoyl)lysine <=> [Dihydrolipoyllysine-residue acetyltransferase] S-acetyldihydrolipoyllysine + Thiamin diphosphate (R03270, EC 1.2.4.1). Catalysed by pyruvate dehydrogenase E1 component subunit alpha: pdhA; pyruvate dehydrogenase E1 component subunit beta: pdhB; pyruvate dehydrogenase E1 component: RC1_1251.
3) [Dihydrolipoyllysine-residue acetyltransferase] S-acetyldihydrolipoyllysine <=> Acetyl-CoA + Enzyme N6-(dihydrolipoyl)lysine. Acetyl-CoA + Enzyme N6-(dihydrolipoyl)lysine <=> CoA + [Dihydrolipoyllysine-residue acetyltransferase] S-acetyldihydrolipoyllysine (R02569, EC 2.3.1.12). Catalysed by pyruvate dehydrogenase E2 component (dihydrolipoyllysine-residue acetyltransferase): pdhC (RC1_0121).
  Alternative to steps 1-3: Pyruvate => Acetyl-CoA. Pyruvate + CoA + NAD+ <=> Acetyl-CoA + CO2 + NADH + H+ (R00209, EC 1.2.1.104). Catalysed by pyruvate dehydrogenase E1 component subunit alpha: pdhA; pyruvate dehydrogenase E1 component subunit beta: pdhB; pyruvate dehydrogenase E1 component: RC1_1251; dihydrolipoyl dehydrogenase: pdhD, lpdA; pyruvate dehydrogenase E2 component (dihydrolipoyllysine-residue acetyltransferase): pdhC.
4) Enzyme N6-(dihydrolipoyl)lysine <=> Enzyme N6-(lipoyl)lysine. Reaction R07618 (pdhD, lpdA), as in step 6 of reaction sequence 1.

Further reactions:
  Oxaloacetate => Phosphoenolpyruvate. ATP + Oxaloacetate <=> ADP + Phosphoenolpyruvate + CO2 (R00341, EC 4.1.1.49). Catalysed by phosphoenolpyruvate carboxykinase (ATP): pckA (RC1_2822).

Name of this pathway: Citrate cycle (TCA cycle) - Rhodospirillum centenum
KEGG pathway rce00020
Class: Metabolism > Carbohydrate metabolism

The citrate cycle (TCA cycle, Krebs cycle) is an important aerobic pathway for the final steps of the oxidation of carbohydrates and fatty acids. The cycle starts with acetyl-CoA, the activated form of acetate, derived from glycolysis and pyruvate oxidation for carbohydrates and from beta oxidation of fatty acids. The two-carbon acetyl group in acetyl-CoA is transferred to the four-carbon compound of oxaloacetate to form the six-carbon compound of citrate. In a series of reactions two carbons in citrate are oxidized to CO2 and the reaction pathway supplies NADH for use in the oxidative phosphorylation and other metabolic processes. The pathway also supplies important precursor metabolites including 2-oxoglutarate. At the end of the cycle the remaining four-carbon part is transformed back to oxaloacetate. According to the genome sequence data, many organisms seem to lack genes for the full cycle, but contain genes for specific segments.

Modules complete in this genome:
  Citrate cycle, first carbon oxidation, oxaloacetate => 2-oxoglutarate (M00010)
  Citrate cycle, second carbon oxidation, 2-oxoglutarate => oxaloacetate (M00011)
  Gluconeogenesis, oxaloacetate => fructose-6P (M00003)
  Citrate cycle (TCA cycle, Krebs cycle) (M00009)
  Pyruvate oxidation, pyruvate => acetyl-CoA (M00307)
  Methylcitrate cycle (M00982)
